# Sphingolipid metabolism - Methylocystis hydrogenophila
KEGG pathway msc00600
Organism: Methylocystis hydrogenophila (Prokaryotes > Bacteria > Alphaproteobacteria > Methylocystis)
Projected from a reference pathway through KEGG orthologs, so not all of it need apply to this organism.
Class: Metabolism > Lipid metabolism

## Reactions
* Dihydroceramide => N-Acylsphingosine. Dihydroceramide + 2 Ferrocytochrome b5 + Oxygen + 2 H+ <=> N-Acylsphingosine + 2 Ferricytochrome b5 + 2 H2O (R06519, EC 1.14.19.17). Catalysed by sphingolipid 4-desaturase/C4-monooxygenase: BN69_0791.
* N-Acylsphingosine => Glucosylceramide. UDP-glucose + N-Acylsphingosine <=> UDP + Glucosylceramide (R01497, EC 2.4.1.80). Catalysed by ceramide glucosyltransferase: BN69_0747, BN69_1200.
* 3-Dehydrosphinganine => Oxidized ceramide. 3-Dehydrosphinganine + Acyl-CoA <=> Oxidized ceramide + CoA (R13552, EC 2.3.1.-). Catalysed by bacterial ceramide synthase: BN69_0790.
